Cell division > cell cycle organisation > metaphase to anaphase transition > Anaphase-Promoting Complex/Cyclosome (APC/C)-dependent ubiquitination
Arabidopsis thaliana, MapMan bin assignment (MapMan store resource 532)

Identifier: 13.2.4.1
Parent bin: Cell division > cell cycle organisation > metaphase to anaphase transition
Child terms with annotated genes: Cell division > cell cycle organisation > metaphase to anaphase transition > Anaphase-Promoting Complex/Cyclosome (APC/C)-dependent ubiquitination > APC/C E3 ubiquitin protein ligase complex (11); Cell division > cell cycle organisation > metaphase to anaphase transition > Anaphase-Promoting Complex/Cyclosome (APC/C)-dependent ubiquitination > E2 ubiquitin-conjugating protein (2); Cell division > cell cycle organisation > metaphase to anaphase transition > Anaphase-Promoting Complex/Cyclosome (APC/C)-dependent ubiquitination > activator protein (CCS52) (3); Cell division > cell cycle organisation > metaphase to anaphase transition > Anaphase-Promoting Complex/Cyclosome (APC/C)-dependent ubiquitination > activator protein (CDC20) (6)

Cell division > cell cycle organisation > metaphase to anaphase transition > Anaphase-Promoting Complex/Cyclosome (APC/C)-dependent ubiquitination > APC/C E3 ubiquitin protein ligase complex (11):
AT1G06590 APC4 APC7 CDC27a APC11 HBT APC6 EMB2771 APC8 APC2 APC10

Cell division > cell cycle organisation > metaphase to anaphase transition > Anaphase-Promoting Complex/Cyclosome (APC/C)-dependent ubiquitination > E2 ubiquitin-conjugating protein (2):
- UBC19 (ubiquitin-conjugating enzyme19)
- UBC20 (ubiquitin-conjugating enzyme 20)

Cell division > cell cycle organisation > metaphase to anaphase transition > Anaphase-Promoting Complex/Cyclosome (APC/C)-dependent ubiquitination > activator protein (CCS52) (3):
FZR2, FZR3, CCS52A2

Cell division > cell cycle organisation > metaphase to anaphase transition > Anaphase-Promoting Complex/Cyclosome (APC/C)-dependent ubiquitination > activator protein (CDC20) (6):
AT5G27945 CDC20.1 CDC20.2 CDC20.3 CDC20.4 CDC20.5
